One subsystem of EMBL GEMs Ruania albidiflava DSM 18029, a genome-scale metabolic model of Ruania albidiflava DSM 18029: 4 reactions and 3 genes.
The model file names no subsystems; reactions are grouped by the subsystem or pathway that their identifiers have in BiGG, VMH, KEGG or MetaCyc, so a group may be only a fragment of its pathway.

reaction | equation | compartment | EC | gene rule | PMID
Galactose 1 phosphate uridylyltransferase | Alpha-D-Galactose 1-phosphate + H+ + UTP <-> Diphosphate + UDPgalactose | cytosol | 2.7.7.64 | WP_027286587.1 | -
Raffinose galactohydrolase | H2O + Raffinose -> D-Galactose + Sucrose | cytosol | 3.2.1.22 | WP_084480778.1 | -
Beta-glucuronidase (tryptophanyl) | H2O + Tryptophanyl-beta-D-glucuronide -> D-Glucuronate + H+ + L-Tryptophan | cytosol | - | WP_022919675.1 | -
Glucuronosyltransferase (tryptophanyl) | L-Tryptophan + UDP-D-glucuronate <-> UDP + Tryptophanyl-beta-D-glucuronide | cytosol | - | - | -

Genes: WP_027286587.1, WP_022919675.1, WP_084480778.1

Subsystem: Galactose metabolism